L-proline degradation into L-glutamate in Cognatiluteimonas weifangensis

Class: Amino-acid degradation. Proteins placed by automatic annotation (unreviewed entries).

Sub-pathway: L-glutamate from L-proline
Step 2 of 2: L-glutamate gamma-semialdehyde dehydrogenase (EC 1.2.1.88); proline dehydrogenase (EC 1.5.5.2). Genes: putA (D0Y53_11750, A0A372DI03)
  L-glutamate 5-semialdehyde + NAD(+) + H2O = L-glutamate + NADH + 2 H(+) [RHEA:30235]
  L-proline + a quinone = (S)-1-pyrroline-5-carboxylate + a quinol + H(+) [RHEA:23784]
